DNA replication in Martelella radicis

Class: Genetic information processing. Proteins placed by automatic annotation (unreviewed entries).

Member: ribonucleoside-diphosphate reductase (EC 1.17.4.1). Genes: GGR30_000759 (A0A7W6KJ22), GGR30_000758 (A0A7W6P850)
  a 2'-deoxyribonucleoside 5'-diphosphate + [thioredoxin]-disulfide + H2O = a ribonucleoside 5'-diphosphate + [thioredoxin]-dithiol [RHEA:23252]
